Regulon: BnaA02g04040D targets
Species: Brassica napus
Database: PlantRegMap
Method: promoter motif matches that lie in conserved elements or pass the FunTFBS conservation filter

Targets with a functional binding site (FunTFBS) (243):
BnaA01g30070D, BnaC04g15260D, BnaC02g37400D, BnaC06g43180D, BnaC04g46830D, BnaCnng78160D, BnaA08g08100D, BnaA03g50780D, BnaCnng23380D, BnaA03g24790D, BnaA06g27320D, BnaA07g30320D, BnaA03g40270D, BnaCnng06640D, BnaC02g39640D, BnaC03g68700D, BnaA05g08610D, BnaC05g43050D, BnaC05g20250D, BnaC07g40820D, BnaC07g14350D, BnaC06g01410D, BNAA01G28420D, BnaC06g18630D, BnaA06g19880D,
BnaA03g11080D, BnaA02g00900D, BnaC01g05760D, BnaC09g14350D, BnaC06g19540D, BnaAnng04280D, BnaAnng08400D, BnaA08g17620D, BnaA07g23100D, BnaC07g14530D, BnaC09g15580D, BnaA10g21610D, BnaC07g40760D, BnaC02g12460D, BnaA05g36670D, BnaC04g40220D, BnaA04g12220D, BnaA08g02100D, BnaCnng26810D, BnaA08g16210D, BnaC01g38000D, BnaC03g22500D, BnaA07g09920D, BnaA01g33480D, BnaCnng25520D,
BnaA03g58780D, BnaA03g28960D, BnaC07g25780D, BnaA06g22310D, BnaC02g46930D, BnaA03g16500D, BnaC08g14430D, BnaA02g29330D, BnaC03g68710D, BNAA10G16080D, BnaAnng04270D, BnaCnng63970D, BnaC06g26910D, BnaC08g07400D, BnaA06g25950D, BnaA06g25340D, BnaC07g45970D, BnaA02g08070D, BnaC01g19980D, BnaC07g14330D, BnaCnng01980D, BnaC01g19170D, BnaC04g56110D, BnaA02g30620D, BnaC09g00350D,
BNAC09G38920D, BnaA03g34360D, BnaC03g43750D, BNAC01G35680D, BnaC05g13660D, BnaA10g29640D, BnaC06g04550D, BNAC07G01660D, BnaA02g25290D, BnaC01g39970D, BnaA09g24390D, BnaA07g01480D, BnaC02g31600D, BnaC05g36330D, BnaA06g30880D, BnaA09g42550D, BnaC03g77110D, BnaC04g25410D, BnaC09g45800D, BnaA08g25650D, BnaA09g15910D, BnaA02g35620D, BnaA05g13980D, BnaC06g10670D, BnaA08g02710D,
BnaC05g35190D, BnaC03g55310D, BnaC03g51810D, BnaC01g43670D, BnaC06g21430D, BnaA08g09520D, BnaA08g24390D, BnaA03g57180D, BnaC02g39650D, BnaC04g44890D, BnaC05g02460D, BnaA02g19270D, BnaC03g04210D, BnaC05g10600D, BnaA04g10540D, BnaCnng65550D, BnaC06g30490D, BnaC09g44330D, BnaA07g09450D, BnaC05g03310D, BnaAnng36320D, BnaA03g50770D, BnaA07g27850D, BnaC04g09700D, BnaA09g55910D,
BnaC02g00200D, BnaA09g08160D, BnaA04g02880D, BnaA05g08600D, BnaA08g11890D, BnaA07g23000D, BnaA08g26580D, BnaAnng14430D, BnaA05g14690D, BnaA03g48070D, BnaC05g09030D, BnaC07g42230D, BnaA08g11700D, BnaA05g21960D, BnaA01g03090D, BnaA06g06500D, BnaC02g24250D, BnaC03g43280D, BnaA08g00740D, BnaA09g09900D, BnaAnng06780D, BnaC04g12480D, BnaC02g43530D, BnaCnng38610D, BnaC02g40150D,
BnaAnng35050D, BnaA10g21220D, BnaC06g24370D, BnaA02g08760D, BnaC09g09930D, BnaA07g01990D, BnaC03g32310D, BnaC06g04610D, BnaC07g12300D, BnaAnng16290D, BnaA06g11820D, BnaA03g47120D, BnaA07g38080D, BnaA06g07290D, BnaCnng28420D, BnaA09g38390D, BnaA09g24400D, BnaCnng01610D, BnaA09g29030D, BNAA09G44110D, BnaA10g22750D, BnaC01g16140D, BnaC07g01180D, BnaA02g29340D, BnaC02g46940D,
BnaA06g07590D, BnaA01g09480D, BnaA06g19190D, BnaC02g45330D, BnaC01g24440D, BnaC01g18970D, BnaC04g33450D, BnaC04g05950D, BnaC05g26730D, BnaA07g30420D, BnaC02g12190D, BnaC01g19180D, BnaA07g14250D, BnaC01g42760D, BnaC03g66750D, BnaA10g27140D, BnaC03g56870D, BnaA03g35840D, BnaC06g30890D, BNAC02G11180D, BnaCnng16070D, BnaA03g36220D, BnaA05g10780D, BnaCnng20830D, BnaC08g28130D,
BnaA06g21710D, BnaC08g30540D, BnaA09g01680D, BnaA05g32310D, BnaA03g37500D, BnaA02g06020D, BnaC06g33900D, BnaA07g04080D, BnaC03g65510D, BnaCnng06190D, BnaA05g24160D, BnaC03g74700D, BnaA10g21230D, BnaC03g34140D, BnaA02g34920D, BnaA03g51340D, BnaA05g01500D, BnaC07g50140D, BnaA05g28480D, BnaAnng24910D, BnaC07g48280D, BnaA07g25130D, BnaA06g20640D, BnaAnng25750D, BnaCnng01260D,
BnaA04g16810D, BnaA03g37040D, BnaA10g06600D, BnaC01g18980D, BnaC09g09780D, BnaAnng08560D, BnaC07g03510D, BnaCnng03280D, BnaA08g28800D, BnaA02g12700D, BnaA04g22510D, BnaC05g08110D, BnaC03g60660D, BnaC01g00700D, BnaC02g04050D, BnaC04g00040D, BnaA07g15460D, BnaA03g37350D
